EMBL GEMs Cyclobacterium qasimii M12 11B: Glutamate metabolism
Organism: Cyclobacterium qasimii M12 11B
5 reactions and 5 genes.
The model file names no subsystems; reactions are grouped by the subsystem or pathway that their identifiers have in BiGG, VMH, KEGG or MetaCyc, so a group may be only a fragment of its pathway.

- ATP + L-Glutamate + Ammonium => ADP + L-Glutamine + H+ + Phosphate in the cytosol. Glutamine synthetase (EC 6.3.1.2), encoded by WP_020892806.1.
- L-Glutamine + H2O => L-Glutamate + Ammonium in the cytosol. Glutaminase (EC 6.3.5.5), encoded by WP_020890441.1.
- L-Glutamate + H+ => 4-Aminobutanoate + CO2 in the cytosol. Glutamate Decarboxylase (EC 4.1.1.15), encoded by WP_020889744.1.
- L-Glutamate + H2O + Nicotinamide adenine dinucleotide => 2-Oxoglutarate + H+ + Nicotinamide adenine dinucleotide - reduced + Ammonium in the cytosol. Glutamate dehydrogenase  NAD (EC 1.4.1.4), encoded by WP_020890442.1 or WP_020894032.1.
- L-Glutamate + H2O + Nicotinamide adenine dinucleotide phosphate <=> 2-Oxoglutarate + H+ + Nicotinamide adenine dinucleotide phosphate - reduced + Ammonium in the cytosol. Glutamate dehydrogenase (NADP) (EC 1.4.1.4), encoded by WP_020890442.1 or WP_020894032.1.

Genes: WP_020892806.1, WP_020889744.1, WP_020890442.1, WP_020894032.1, WP_020890441.1